Adenosylcobalamin biosynthesis in Cytobacillus oceanisediminis

Class: Cofactor biosynthesis. Proteins placed by automatic annotation (unreviewed entries).

Sub-pathway: cob(II)yrinate a,c-diamide from sirohydrochlorin (anaerobic route)
Step 6 of 10: cobalt-precorrin-5B (C(1))-methyltransferase (EC 2.1.1.195). Genes: cbiD (IQ19_00162, A0A562K5T7)
  Co-precorrin-5B + S-adenosyl-L-methionine = Co-precorrin-6A + S-adenosyl-L-homocysteine [RHEA:26285]
Step 10 of 10: cobyrinate a,c-diamide synthase (glutamine-hydrolyzing) (EC 6.3.5.11). Genes: cbiA (IQ19_00157, A0A562K5J2)
  cob(II)yrinate + 2 L-glutamine + 2 ATP + 2 H2O = cob(II)yrinate a,c diamide + 2 L-glutamate + 2 ADP + 2 phosphate + 2 H(+) [RHEA:26289]

Sub-pathway: adenosylcobalamin from cob(II)yrinate a,c-diamide
Step 2 of 7: corrinoid adenosyltransferase (EC 2.5.1.17). Genes: IQ19_02120 (A0A562JXG1)
  2 cob(II)yrinate a,c diamide + reduced [electron-transfer flavoprotein] + 2 ATP = 2 adenosylcob(III)yrinate a,c-diamide + 2 triphosphate + oxidized [electron-transfer flavoprotein] + 3 H(+) [RHEA:11528]
  2 cob(II)alamin + reduced [electron-transfer flavoprotein] + 2 ATP = 2 adenosylcob(III)alamin + 2 triphosphate + oxidized [electron-transfer flavoprotein] + 3 H(+) [RHEA:28671]
Step 2 of 7: corrinoid adenosyltransferase (EC 2.5.1.17). Genes: IQ19_03959 (A0A562JIK0)
  2 cob(II)alamin + reduced [electron-transfer flavoprotein] + 2 ATP = 2 adenosylcob(III)alamin + 2 triphosphate + oxidized [electron-transfer flavoprotein] + 3 H(+) [RHEA:28671]
  2 cob(II)yrinate a,c diamide + reduced [electron-transfer flavoprotein] + 2 ATP = 2 adenosylcob(III)yrinate a,c-diamide + 2 triphosphate + oxidized [electron-transfer flavoprotein] + 3 H(+) [RHEA:11528]
Step 5 of 7: adenosylcobinamide-phosphate guanylyltransferase (EC 2.7.7.62); adenosylcobinamide kinase (EC 2.7.1.156). Genes: IQ19_03964 (A0A562JJ89)
  adenosylcob(III)inamide phosphate + GTP + H(+) = adenosylcob(III)inamide-GDP + diphosphate [RHEA:22712]
  adenosylcob(III)inamide + ATP = adenosylcob(III)inamide phosphate + ADP + H(+) [RHEA:15769]
  adenosylcob(III)inamide + GTP = adenosylcob(III)inamide phosphate + GDP + H(+) [RHEA:15765]
Step 7 of 7: adenosylcobinamide-GDP ribazoletransferase (EC 2.7.8.26). Genes: cobS (IQ19_03962, A0A562JIG5)
  alpha-ribazole 5'-phosphate + adenosylcob(III)inamide-GDP = adenosylcob(III)alamin 5'-phosphate + GMP + H(+) [RHEA:23560]
  alpha-ribazole + adenosylcob(III)inamide-GDP = adenosylcob(III)alamin + GMP + H(+) [RHEA:16049]

Not placed at a step:
Member: threonine-phosphate decarboxylase (EC 4.1.1.81). Genes: IQ19_03965 (A0A562JJ02)
  O-phospho-L-threonine + H(+) = (R)-1-aminopropan-2-yl phosphate + CO2 [RHEA:11492]
Other members. Genes: cobD (IQ19_03966, A0A562JII0), IQ19_03960 (A0A562JIK1), cobQ (IQ19_03963, A0A562JIW1), IQ19_00164 (A0A562K5K2), cobQ (IQ19_00156, A0A562K5L2), IQ19_00166 (A0A562K5M2), IQ19_00163 (A0A562K5N8), IQ19_00159 (A0A562K637), IQ19_00160 (A0A562K661), IQ19_00161 (A0A562K670)
